AGORA2 Brachyspira aalborgi PC3714II, a genome-scale metabolic model of Brachyspira aalborgi PC3714II: subsystems with one or two reactions

Beta-alanine metabolism
1. Aspartate 1-Decarboxylase (ASP1DC), EC 4.1.1.11, 4.1.1.15
   L-aspartate + H+ -> beta-alanine + CO2  (cytosol)
   Genes: Brachyspira_aalborgi_PC3714II__.RAST.CDS.1981

Biotin metabolism
1. biotin-carboxyl-carrier-protein:carbon-dioxide ligase (ADP-forming) (BTNCLi)
   Holocarboxylase (biotin covalent bound to Lys residue of apoC) + ATP + Bicarbonate -> ADP + Carboxybiotin-carboxyl-carrier protein + H+ + phosphate  (cytosol)
   Genes: Brachyspira_aalborgi_PC3714II__.RAST.CDS.1563 and unknown genes

Heme synthesis
1. Coproporphyrinogen Oxidase (O2 Required) (CPPPGO), EC 1.3.3.3
   Coproporphyrinogen III + 2 H+ + O2 -> 2 CO2 + 2 H2O + Protoporphyrinogen IX  (cytosol)
   Genes: Brachyspira_aalborgi_PC3714II__.RAST.CDS.562

Nucleotide sugar metabolism
1. Glucose-1-Phosphate Thymidylyltransferase (G1PTT), EC 2.7.7.24
   dTTP + D-Glucose 1-phosphate + H+ -> dTDP-glucose(2-) + Diphosphate  (cytosol)
   Genes: Brachyspira_aalborgi_PC3714II__.RAST.CDS.556
2. DTDPglucose 4, 6-Dehydratase (TDPGDH), EC 4.2.1.46
   dTDP-glucose(2-) -> dTDP-4-dehydro-6-deoxy-alpha-D-glucose(2-) + H2O  (cytosol)

tRNA Charging
1. Glutamyl-tRNA synthetase (GLUTRS), EC 6.1.1.17
   ATP + L-glutamate + tRNA (Glu) -> AMP + L-Glutamyl-tRNA(Glu) + Diphosphate  (cytosol)
   Genes: Brachyspira_aalborgi_PC3714II__.RAST.CDS.690

Miscellaneous
1. Carboxylic Acid Dissociation (H2CO3D), EC 4.2.1.1
   CO2 + H2O <-> H+ + Bicarbonate  (cytosol)

Biosynthesis of siderophore group nonribosomal peptides
1. isochorismatase (ICHORT), EC 3.3.2.1
   H2O + Isochorismate -> 2,3-Dihydro-2,3-dihydroxybenzoate + Pyruvate  (cytosol)
   Genes: Brachyspira_aalborgi_PC3714II__.RAST.CDS.127

Glyoxylate and dicarboxylate metabolism
1. lacaldehyde reductase (S-propane-1,2-diol forming) (LCARS), EC 1.1.1.77
   H+ + (S)-lactaldehyde + NADH <-> (S)-propane-1,2-diol + NAD+  (cytosol)
   Genes: Brachyspira_aalborgi_PC3714II__.RAST.CDS.1871
2. Phosphoglycolate Phosphatase (PGLYCP), EC 3.1.3.18
   2-phosphonatoglycolate(3-) + H2O -> glycolate + phosphate  (cytosol)
   Genes: Brachyspira_aalborgi_PC3714II__.RAST.CDS.1014 or Brachyspira_aalborgi_PC3714II__.RAST.CDS.643

Oxidative phosphorylation
1. Inorganic Diphosphatase (PPA), EC 3.6.1.1
   H2O + Diphosphate -> H+ + 2 phosphate  (cytosol)

Others
1. NADPH protein-disulfide oxidoreductase (PRODTHLOX)
   NADP+ + Protein dithiol <-> H+ + NADPH + Protein disulfide  (cytosol)
   Genes: Brachyspira_aalborgi_PC3714II__.RAST.CDS.2041 or Brachyspira_aalborgi_PC3714II__.RAST.CDS.898
2. Peptide-methionine thioredoxin-disulfide S-oxidoreductase (TRDOXOX)
   H2O + Peptide-L-methionine + Oxidized thioredoxin <-> Peptide-L-methionine (R)-S-oxide + Reduced thioredoxin  (cytosol)
   Genes: Brachyspira_aalborgi_PC3714II__.RAST.CDS.1930

Selenoamino acid metabolism
1. Selenophosphate Synthase (SELNPS), EC 2.7.9.3
   ATP + H2O + Selenide -> AMP + phosphate + Selenophosphate  (cytosol)
   Genes: Brachyspira_aalborgi_PC3714II__.RAST.CDS.1259

ROS detoxification
1. Superoxide Dismutase (SPODM), EC 1.15.1.1
   2 H+ + 2 superoxide -> Hydrogen peroxide + O2  (cytosol)
   Genes: Brachyspira_aalborgi_PC3714II__.RAST.CDS.168 or Brachyspira_aalborgi_PC3714II__.RAST.CDS.2178
2. hydrogen peroxide reductase (thioredoxin) (THIORDXi), EC 1.11.1.7
   Hydrogen peroxide + Reduced thioredoxin -> 2 H2O + Oxidized thioredoxin  (cytosol)
   Genes: Brachyspira_aalborgi_PC3714II__.RAST.CDS.1139

Sulfur metabolism
1. Thioredoxin reductase (EC 1.8.1.9) (TRDRr)
   H+ + NADPH + Oxidized thioredoxin <-> NADP+ + Reduced thioredoxin  (cytosol)
   Genes: Brachyspira_aalborgi_PC3714II__.RAST.CDS.328 or Brachyspira_aalborgi_PC3714II__.RAST.CDS.1790